One subsystem of AGORA2 Sinobacterium caligoides DSM 100316, a genome-scale metabolic model of Sinobacterium caligoides DSM 100316, version 2.01: 10 reactions and 8 genes.

reaction | equation | compartment | EC | gene rule | PMID
acyl-carrier protein synthase | apoprotein + CoA → acyl carrier protein + H+ + adenosine 3,5-bismonophosphate(4-) | cytosol | 2.7.8.7 | Sinobacterium_caligoides_DSM_100316__.RAST.CDS.177 | -
3-methyl-2-oxobutanoate hydroxymethyltransferase | 3-methyl-2-oxobutanoate + H2O + 5,10-Methylenetetrahydrofolate → 2-Dehydropantoate + 5,6,7,8-Tetrahydrofolate | cytosol | 2.1.2.11 | Sinobacterium_caligoides_DSM_100316__.RAST.CDS.3507 | -
2 dehydropantoate 2 reductase | 2-Dehydropantoate + H+ + NADPH ⇌ NADP+ + (R)-Pantoate | cytosol | 1.1.1.169 | Sinobacterium_caligoides_DSM_100316__.RAST.CDS.3491 or Sinobacterium_caligoides_DSM_100316__.RAST.CDS.1754 | -
pantothenate synthase | beta-alanine + ATP + (R)-Pantoate → AMP + H+ + (R)-Pantothenate + Diphosphate | cytosol | 6.3.2.1 | Sinobacterium_caligoides_DSM_100316__.RAST.CDS.3508 | -
Pantothenate Kinase | ATP + (R)-Pantothenate → D-4-Phosphopantothenate + ADP + H+ | cytosol | 2.7.1.33 | - | -
Phosphopantothenate-Cysteine Ligase | D-4-Phosphopantothenate + ATP + L-cysteine → N-((R)-4-Phosphopantothenoyl)-L-cysteine + AMP + H+ + Diphosphate | cytosol | 6.3.2.-, 6.3.2.5 | Sinobacterium_caligoides_DSM_100316__.RAST.CDS.3483 | -
Phosphopantothenoylcysteine Decarboxylase | N-((R)-4-Phosphopantothenoyl)-L-cysteine + H+ → CO2 + Pantetheine 4-phosphate | cytosol | 4.1.1.36 | Sinobacterium_caligoides_DSM_100316__.RAST.CDS.3483 and Sinobacterium_caligoides_DSM_100316__.RAST.CDS.3483 | -
Phosphopantetheine Adenylyltransferase (Ec 2.7.7.3) | ATP + H+ + Pantetheine 4-phosphate → Dephospho-CoA + Diphosphate | cytosol | - | Sinobacterium_caligoides_DSM_100316__.RAST.CDS.3318 | -
Dephospho Coenzyme A Kinase | ATP + Dephospho-CoA → ADP + CoA + H+ | cytosol | 2.7.1.24 | Sinobacterium_caligoides_DSM_100316__.RAST.CDS.4110 | -
(R)-4-Phosphopantothenate:L-Cysteine Ligase Ec:6.3.2.5 | D-4-Phosphopantothenate + CTP + L-cysteine → N-((R)-4-Phosphopantothenoyl)-L-cysteine + CMP + H+ + Diphosphate | cytosol | 6.3.2.5 | Sinobacterium_caligoides_DSM_100316__.RAST.CDS.3483 | -

Subsystem: CoA synthesis